L-cysteine biosynthesis in Nocardioides pocheonensis

Class: Amino-acid biosynthesis. Proteins placed by automatic annotation (unreviewed entries).

Sub-pathway: L-cysteine from L-homocysteine and L-serine
Step 1 of 2: cystathionine beta-synthase (EC 4.2.1.22). Genes: EFL26_16035 (A0A3N0GKN9)
  L-homocysteine + L-serine = L,L-cystathionine + H2O [RHEA:10112]
